4 hydroxyphenylacetate catabolism in Curvibacter lanceolatus ATCC 14669
Subsystem of EMBL GEMs Curvibacter lanceolatus ATCC 14669, a genome-scale metabolic model of Curvibacter lanceolatus ATCC 14669. It holds 6 reactions and 7 genes.
The model file names no subsystems; reactions are grouped by the subsystem or pathway that their identifiers have in BiGG, VMH, KEGG or MetaCyc, so a group may be only a fragment of its pathway.

1. 3 4 dihydroxyphenylacetate 2 3 dioxygenase, EC 1.13.11.15
   O2 + 3-4-Dihydroxyphenylacetate => H+ + 2-Hydroxy-5-carboxymethylmuconate-Semialdehyde  (cytosol)
   Genes: WP_019578040.1

2. 4 carboxy 2 hydroxymuconate 6 semialdehyde dehydrogenase, EC 1.2.1.60
   H2O + NAD+ + 2-Hydroxy-5-carboxymethylmuconate-Semialdehyde => 2 H+ + NADH + 5-Carboxymethyl-2-hydroxymuconate  (cytosol)
   Genes: WP_019573550.1

3. 5 carboxymethyl 2 hydroxymuconate delta isomerase, EC 5.3.3.10
   5-Carboxymethyl-2-hydroxymuconate => 5-Carboxy-2-oxohept-3-enedioate  (cytosol)
   Genes: WP_019573553.1

4. 5 carboxy 2 oxohept 3 enedioate decarboxylation
   H+ + 5-Carboxy-2-oxohept-3-enedioate => CO2 + 2-Hydroxyhepta-2-4-dienedioate  (cytosol)
   Genes: WP_019578276.1 or WP_031256403.1

5. 2hh24dd hydratase
   H2O + 2-Hydroxyhepta-2-4-dienedioate => 4-Hydroxy-2-ketopimelate  (cytosol)
   Genes: WP_019573554.1

6. 4h2kpi Lyase, EC 4.1.2.52
   4-Hydroxy-2-ketopimelate => Pyruvate + Succinic semialdehyde  (cytosol)
   Genes: WP_019578038.1